Nitrate reduction (assimilation) in Thermocrinis ruber

Class: Nitrogen metabolism. Proteins placed by automatic annotation (unreviewed entries).

Other members. Genes: THERU_04650 (W0DC00)
